# Predicted complex CRTAP-EDA-P3H1-P3H2 and others
Organism: Homo sapiens
Complex Portal accession: CPX-22633

Components:
- CRTAP (Cartilage-associated protein, UniProt O75718)
- P3H1 (Prolyl 3-hydroxylase 1, UniProt Q32P28)
- VPS37D (Vacuolar protein sorting-associated protein 37D, UniProt Q86XT2)
- P3H2 (Prolyl 3-hydroxylase 2, UniProt Q8IVL5)
- EDA (Ectodysplasin-A, UniProt Q92838)
- TOR4A (Torsin-4A, UniProt Q9NXH8)

hu.MAP: huMAP3_05581.1
Evidence: machine learning method evidence used in automatic assertion (ECO:0008004)